XMP biosynthesis via salvage pathway in Priestia megaterium QM B1551

Class: Purine metabolism. Proteins placed by automatic annotation (unreviewed entries).

Sub-pathway: XMP from xanthine
Step 1 of 1: xanthine phosphoribosyltransferase (EC 2.4.2.22). Genes: xpt (BMQ_1450, D5E1D2)
  XMP + diphosphate = xanthine + 5-phospho-alpha-D-ribose 1-diphosphate [RHEA:10800]
